Organism: Rattus norvegicus (translated from human by orthology)
Evidence: text mining, prediction, high-throughput screens or automatic expansion of pathway diagrams; not curated as such by hand

Text-mined or predicted regulation:
- Transcription factors without a cited paper, each regulates transcription of [this gene product]: A0A8I5ZMQ8, Egr1, Foxa1, Gata3, Tfap2c [PAZAR, DoRothEA confidence D]; Atf4 [ReMap, DoRothEA confidence D]

Target: Grik5
Identifier: Q63273
Protein name: Glutamate receptor ionotropic, kainate 5